L-cysteine biosynthesis in BD1-7 clade bacterium

Class: Amino-acid biosynthesis. Proteins placed by automatic annotation (unreviewed entries).

Sub-pathway: L-cysteine from L-serine
Step 1 of 2: serine O-acetyltransferase (EC 2.3.1.30). Genes: cysE (OPDIPICF_01606, A0A5S9Q9J2)
  L-serine + acetyl-CoA = O-acetyl-L-serine + CoA [RHEA:24560]
Step 2 of 2: cysteine synthase (EC 2.5.1.47). Genes: cysM (OPDIPICF_00501, A0A5S9N0P4)
  O-acetyl-L-serine + hydrogen sulfide = L-cysteine + acetate [RHEA:14829]
